Biosynthesis of various other secondary metabolites - Vibrio qinghaiensis
KEGG pathway vqi00997
Organism: Vibrio qinghaiensis (Prokaryotes > Bacteria > other Gammaproteobacteria > Vibrio)
Genes are placed on KEGG's reference pathway by orthology. The organism may not use every step.
Class: Metabolism > Biosynthesis of other secondary metabolites

Paerucumarin biosynthesis, tyrosine => paerucumarin (module M01068, partly present)
1. L-Tyrosine => (2S)-3-(4-Hydroxyphenyl)-2-isocyanopropanoate. L-Tyrosine + D-Ribulose 5-phosphate <=> (2S)-3-(4-Hydroxyphenyl)-2-isocyanopropanoate + Hydroxyacetone + Formaldehyde + Orthophosphate + H2O (R12150, EC 4.1.99.24). Catalysed by L-tyrosine isonitrile synthase: CCZ37_11630.
2. (2S)-3-(4-Hydroxyphenyl)-2-isocyanopropanoate => (2E)-3-(4-Hydroxyphenyl)-2-isocyanoprop-2-enoate. (2S)-3-(4-Hydroxyphenyl)-2-isocyanopropanoate + 2-Oxoglutarate + Oxygen <=> (2E)-3-(4-Hydroxyphenyl)-2-isocyanoprop-2-enoate + Succinate + CO2 + H2O (R12081, EC 1.14.20.9). Catalysed by L-tyrosine isonitrile desaturase/decarboxylase: CCZ37_11640.
3. (2E)-3-(4-Hydroxyphenyl)-2-isocyanoprop-2-enoate => Paerucumarin. Reaction R12884. No gene is listed for this step.
